One subsystem of AGORA2 Bacteroides ovatus ERR2221136, a genome-scale metabolic model of Bacteroides ovatus ERR2221136, version 2.01: 21 reactions and 7 genes.

1. Alginate degradation, assumed extracellular, periplasmatic
   Alginic acid, polymer of (LGulA)3 (ManA)3 + 6 H2O -> 3 L-Guluronic acid + 6 H+ + 3 D-Mannuronic acid  (periplasm)

2. arabinotriose arabinosidase, periplasmatic
   Arabinotriose + 2 H2O -> 3 L-arabinose  (periplasm)

3. Arabinan degradation, extracellular, periplasmatic
   Arabinan + 100 H2O -> 97 L-arabinose + D-Galactose + 2 D-Galacturonate + L-Rhamnose  (periplasm)

4. Arabinogalactan degradation by beta-galactosidase, endo-arabinofuranosidase and beta-glucuronidase, extracellular/periplasmatic,... <Preview truncated at 128 characters>
   Larch arabinogalactan + 659 H2O -> 92 L-arabinose + 552 D-Galactose + 15 D-glucuronate + 15 H+  (periplasm)

5. Arabinoxylan degradation, gut microbiota specific, periplasmatic
   Arabinoxylan + 53 H2O -> 18 L-arabinose + 3 D-Galactose + 3 D-glucose + 30 aldehydo-D-xylose  (periplasm)

6. beta-glucan degradation, assumed extracellular, periplasmatic
   beta-glucans + 199999 H2O -> 200000 D-glucose  (periplasm)

7. alpha-dextrin endo-1,6-alpha-glucosidase/ pullulanase, periplasmatic
   Dextran 40, 1,6-alpha-D-Glucan + 40 H2O -> 40 Maltose  (periplasm)

8. Galactomannan degradation, assumed extracellular, periplasmatic
   Carob galactomannan + 999 H2O -> 220 D-Galactose + 780 D-Mannose  (periplasm)

9. Glucomannan degradation, assumed extracellular, periplasmatic
   Konjac glucomannan + 428 H2O -> 286 D-Galactose + 143 D-glucose  (periplasm)

10. Homogalacturonan degradation (citrus HG, 100 residues), periplasmatic
   100 H2O + Homogalacturonan, 100 galacturonate residues. Assumed to be methylated/ acetylated in every 5th residue. Citrus HG consists of 7... <Preview truncated at 128 characters> -> 20 Acetate + 100 D-Galacturonate + 20 methanol  (periplasm)

11. Inulin degradation, extracellular, periplasmatic
   25 H2O + Chicory inulin -> 25 D-Fructose + Kestopentaose (4 fru, 1 glc inulin-type fructo-oligosaccharide)  (periplasm)

12. Pectic galactan (potato) diffusion periplasmatic
   Pectic galactan (potato), gal: arab-L: rmn: galur = 78: 9: 4: 9 (www.megazyme.com). Assumed to consist of 100 sugars per macromo... <Preview truncated at 128 characters> [extracellular space] <-> Pectic galactan (potato), gal: arab-L: rmn: galur = 78: 9: 4: 9 (www.megazyme.com). Assumed to consist of 100 sugars per macromo... <Preview truncated at 128 characters> [periplasm]

13. Pectic galactan (potato) degradation, extracellular, periplasmatic
   99 H2O + Pectic galactan (potato), gal: arab-L: rmn: galur = 78: 9: 4: 9 (www.megazyme.com). Assumed to consist of 100 sugars per macromo... <Preview truncated at 128 characters> -> 2 Acetate + 9 L-arabinose + 78 D-Galactose + 9 D-Galacturonate + 2 methanol + 4 L-Rhamnose  (periplasm)

14. Pectin degradation, periplasmatic
   390 H2O + H+ + pectins -> 390 D-Galacturonate + 195 methanol  (periplasm)

15. Rhamnogalacturonan II degradation, extracellular, periplasmatic
   52 H2O + Wine rhamnogalacturonan II, MW ~ 5-10 kDa, 37% galur, 16% rmn, 3% fuc-L, 11% arab-L, 6% gal, 5% glcur, 4% 2omfuc, 3% 2omxyl, 6% ... <Preview truncated at 128 characters> -> 2 2-o-methylfucose (rare sugar in rhamnogalacturonan II) + 2 2-O-methylxylose (rare sugar in rhamnogalacturonan II) + 2 3-deoxy-d-lyxo-heptulosaric acid (rare sugar in rhamnogalacturonan II) + Aceric acid (3-C-carboxy-5-deoxy-l-xylose) (rare sugar in rhamnogalacturonan II) + 3 D-Apiose (rare sugar in rhamnogalacturonan II) + 6 L-arabinose + 2 L-fucose + 3 D-Galactose + 19 D-Galacturonate + 3 D-glucuronate + 2 3-Deoxy-D-manno-2-octulosonate + 8 L-Rhamnose  (periplasm)

16. Rhamnogalacturonan I degradation, extracellular, periplasmatic
   979 H2O + Potato rhamnogalacturonan I, MW assumed ~200000, 62 galur, 20 rmn, 12 gal, 3 arab-L, 1 xyl-D (www.megazyme.com, PMID: 16661590) -> 30 L-arabinose + 120 D-Galactose + 620 D-Galacturonate + 200 L-Rhamnose + 10 aldehydo-D-xylose  (periplasm)

17. a-galactosidase (stachyose), EC 3.2.1.22
   H2O + Stachyose <-> D-Galactose + Raffinose  (cytosol)
   Genes: ERR2221136.contigs.RAST.CDS.439 or ERR2221136.contigs.RAST.CDS.565 or ERR2221136.contigs.RAST.CDS.562 or ERR2221136.contigs.RAST.CDS.1401 or ERR2221136.contigs.RAST.CDS.563 or ERR2221136.contigs.RAST.CDS.1943

18. Raffinose galactohydrolase, EC 3.2.1.22
   H2O + Raffinose -> D-Galactose + Sucrose  (cytosol)
   Genes: ERR2221136.contigs.RAST.CDS.439 or ERR2221136.contigs.RAST.CDS.565 or ERR2221136.contigs.RAST.CDS.563 or ERR2221136.contigs.RAST.CDS.1943 or ERR2221136.contigs.RAST.CDS.562 or ERR2221136.contigs.RAST.CDS.1401

19. sucrose hydrolyzing enzyme, EC 3.2.1.26
   H2O + Sucrose -> D-Fructose + D-glucose  (cytosol)

20. raffinose hydrolyzing enzyme, EC 3.2.1.26
   H2O + Raffinose -> D-Fructose + Melibiose  (cytosol)
   Genes: ERR2221136.contigs.RAST.CDS.4834

21. a-galactosidase (melibiose), EC 3.2.1.22
   H2O + Melibiose -> D-Galactose + D-glucose  (cytosol)
   Genes: ERR2221136.contigs.RAST.CDS.565 or ERR2221136.contigs.RAST.CDS.439 or ERR2221136.contigs.RAST.CDS.1401 or ERR2221136.contigs.RAST.CDS.562 or ERR2221136.contigs.RAST.CDS.1943 or ERR2221136.contigs.RAST.CDS.563

Subsystem: Plant polysaccharide degradation